UMP biosynthesis via salvage pathway in Mesocricetus auratus

Class: Pyrimidine metabolism. Proteins placed by automatic annotation (unreviewed entries).

Sub-pathway: UMP from uridine
Step 1 of 1: uridine/cytidine kinase (EC 2.7.1.48). Genes: Uckl1 (A0A1U7QLC0)
  uridine + ATP = UMP + ADP + H(+) [RHEA:16825]
  cytidine + ATP = CMP + ADP + H(+) [RHEA:24674]
Step 1 of 1: uridine/cytidine kinase (EC 2.7.1.48). Genes: Uck2 (A0A1U7QFY6), Uckl1 (A0A1U7QWJ3)
  cytidine + ATP = CMP + ADP + H(+) [RHEA:24674]
  uridine + ATP = UMP + ADP + H(+) [RHEA:16825]

Sub-pathway: uracil from uridine (phosphorylase route)
Step 1 of 1: uridine phosphorylase (EC 2.4.2.3); pyrimidine-nucleoside phosphorylase (EC 2.4.2.2). Genes: Upp1 (A0A1U8CI56)
  uridine + phosphate = alpha-D-ribose 1-phosphate + uracil [RHEA:24388]
  2'-deoxyuridine + phosphate = 2-deoxy-alpha-D-ribose 1-phosphate + uracil [RHEA:22824]
